CACNA2D2
Organism: Homo sapiens
Evidence: text mining, prediction, high-throughput screens or automatic expansion of pathway diagrams; not curated as such by hand
Identifier: Q9NY47
Protein name: Voltage-dependent calcium channel subunit alpha-2/delta-2

Text-mined or predicted regulation:
1. Transcription factors without a cited paper, each regulates transcription of CACNA2D2: CEBPA, CTCF, EGR1, ESR1, ETS1, FOS, FOXA1, HNF4A, PRDM14, TFAP2C [PAZAR, DoRothEA confidence D]; REST [ReMap, DoRothEA confidence D]